Organism: Rattus norvegicus (translated from human by orthology)
Evidence: text mining, prediction, high-throughput screens or automatic expansion of pathway diagrams; not curated as such by hand

Text-mined or predicted regulation:
1. Transcription factors without a cited paper, each regulates transcription of [this gene product]: A0A8I5ZMQ8, A6IHU9, Ets1, Fos, Foxa1, Gata2, Mitf [PAZAR, DoRothEA confidence D]

Target: A0A8I6A0Y5
Identifier: A0A8I6A0Y5